AGORA2 Dolosigranulum pigrum ATCC 51524: Glyoxylate and dicarboxylate metabolism
Organism: Dolosigranulum pigrum ATCC 51524
3 reactions and 3 genes.

1. Glycolaldehyde dehydrogenase (GCALDDr), EC 1.2.1.21
   glycolaldehyde + H2O + NAD+ <=> glycolate + 2 H+ + NADH  (cytosol)
   Genes: HMPREF9703_RS08395

2. Glyoxylate Oxidase (GLXO1)
   glyoxylate + H2O + NAD+ => 2 H+ + NADH + oxalate(2-)  (cytosol)
   Genes: HMPREF9703_RS05855

3. lacaldehyde reductase (S-propane-1,2-diol forming) (LCARS), EC 1.1.1.77
   H+ + (S)-lactaldehyde + NADH <=> (S)-propane-1,2-diol + NAD+  (cytosol)
   Genes: HMPREF9703_RS08380